Organism: Lolium perenne
Source: MapMan bin assignment (PLAZA 5.0)

Genes assigned to this bin (1):
- V3.Lp_chr3_0G13386

MapMan bin: Protein homeostasis > protein quality control > Hsp90 chaperone system > Hsp90-co-chaperone (SGT1)
Identifier: 19.1.6.3
Parent bin: Protein homeostasis > protein quality control > Hsp90 chaperone system
